Organism: Digitaria exilis
Source: MapMan bin assignment (PLAZA 5.0)

Genes assigned to this bin (12):
Dexi6B01G0005830, DexiUA01G0008570, Dexi9B01G0047200, DexiUA01G0028210, Dexi2B01G0026750, Dexi7B01G0000110, DexiUA01G0027080, Dexi2A01G0028150, DexiUA01G0018920, DexiUA01G0005960, Dexi6A01G0010810, Dexi6A01G0006390

MapMan bin: Lipid metabolism > lipid degradation > fatty acid degradation > glyoxylate cycle > aconitase
Identifier: 5.7.3.6.2
Parent bin: Lipid metabolism > lipid degradation > fatty acid degradation > glyoxylate cycle
